# Aqcoe3G406100 targets (part 3 of 5)

Organism: Aquilegia coerulea
Source: PlantRegMap
Method: promoter scan with the factor's binding motif, no further support

Genes with the motif in their promoter, continued:
Aqcoe7G087900, Aqcoe5G307900, Aqcoe5G382400, Aqcoe2G183500, Aqcoe1G377000, Aqcoe7G435800, Aqcoe6G044100, Aqcoe5G147600, Aqcoe5G326800, Aqcoe6G327500, Aqcoe4G008400, Aqcoe4G106200, Aqcoe7G125700, Aqcoe1G095600, Aqcoe7G174100, Aqcoe7G028800, Aqcoe5G265000, Aqcoe2G173300, Aqcoe7G012300, Aqcoe2G037600, Aqcoe6G259300, Aqcoe1G284900, Aqcoe7G428600, Aqcoe5G118600, Aqcoe3G328900,
Aqcoe7G223400, Aqcoe1G294300, Aqcoe2G123000, Aqcoe7G248800, Aqcoe7G128500, Aqcoe1G270000, Aqcoe4G210100, Aqcoe7G067500, Aqcoe6G113200, Aqcoe7G140000, Aqcoe1G072700, Aqcoe3G214200, Aqcoe1G218800, Aqcoe7G092700, Aqcoe3G437000, Aqcoe3G080600, Aqcoe2G346700, Aqcoe5G091600, Aqcoe1G141600, Aqcoe6G214800, Aqcoe3G400500, Aqcoe6G043600, Aqcoe1G364700, Aqcoe7G301700, Aqcoe2G276900,
Aqcoe1G150300, Aqcoe1G486000, Aqcoe1G269800, Aqcoe1G175700, Aqcoe3G394700, Aqcoe2G088900, Aqcoe4G274100, Aqcoe4G184000, Aqcoe1G243400, Aqcoe0905s0001, Aqcoe5G182600, Aqcoe3G210700, Aqcoe3G105100, Aqcoe3G090000, Aqcoe2G193100, Aqcoe6G305100, Aqcoe3G428500, Aqcoe3G084700, Aqcoe3G204600, Aqcoe1G096100, Aqcoe3G192900, Aqcoe7G209000, Aqcoe1G432400, Aqcoe2G042000, Aqcoe1G361700,
Aqcoe3G315200, Aqcoe5G215000, Aqcoe4G144900, Aqcoe2G406300, Aqcoe3G086000, Aqcoe5G010800, Aqcoe3G416700, Aqcoe1G183700, Aqcoe1G207400, Aqcoe2G072400, Aqcoe7G122600, Aqcoe4G165600, Aqcoe5G057000, Aqcoe1G131300, Aqcoe1G307700, Aqcoe1G488100, Aqcoe1G011200, Aqcoe3G405100, Aqcoe7G046200, Aqcoe3G263500, Aqcoe2G054500, Aqcoe2G011300, Aqcoe6G320800, Aqcoe1G013600, Aqcoe3G095200,
Aqcoe7G051600, Aqcoe7G165600, Aqcoe6G236900, Aqcoe1G498700, Aqcoe5G043300, Aqcoe2G137700, Aqcoe4G026400, Aqcoe5G446600, Aqcoe2G150900, Aqcoe5G145100, Aqcoe5G021200, Aqcoe2G058000, Aqcoe5G291500, Aqcoe2G297300, Aqcoe6G014800, Aqcoe6G216300, Aqcoe6G180300, Aqcoe5G103500, Aqcoe1G009100, Aqcoe4G026300, Aqcoe2G279900, Aqcoe7G122900, Aqcoe2G016500, Aqcoe2G092900, Aqcoe3G194900,
Aqcoe1G273200, Aqcoe3G270800, Aqcoe6G276700, Aqcoe4G290600, Aqcoe7G078900, Aqcoe2G091000, Aqcoe6G188800, Aqcoe7G309600, Aqcoe4G202100, Aqcoe4G111300, Aqcoe5G351400, Aqcoe2G293700, Aqcoe4G182800, Aqcoe3G081500, Aqcoe2G044800, Aqcoe2G167000, Aqcoe1G497000, Aqcoe1G480800, Aqcoe3G137800, Aqcoe5G217200, Aqcoe3G341600, Aqcoe1G017500, Aqcoe2G082100, Aqcoe1G246200, Aqcoe3G125200,
Aqcoe1G311400, Aqcoe5G010000, Aqcoe6G028100, Aqcoe1G183500, Aqcoe2G338400, Aqcoe3G392900, Aqcoe1G000800, Aqcoe5G427500, Aqcoe4G087700, Aqcoe1G335000, Aqcoe4G286500, Aqcoe3G076000, Aqcoe7G153300, Aqcoe4G224600, Aqcoe2G437300, Aqcoe7G127800, Aqcoe3G259400, Aqcoe5G164000, Aqcoe3G442200, Aqcoe1G282600, Aqcoe2G163900, Aqcoe3G237200, Aqcoe5G326900, Aqcoe5G118800, Aqcoe7G082700,
Aqcoe7G204800, Aqcoe1G015500, Aqcoe5G064700, Aqcoe4G109100, Aqcoe5G446400, Aqcoe4G082900, Aqcoe2G117400, Aqcoe6G071300, Aqcoe3G271000, Aqcoe7G380500, Aqcoe5G198000, Aqcoe7G187900, Aqcoe3G422400, Aqcoe1G196000, Aqcoe1G277100, Aqcoe5G095600, Aqcoe1G247200, Aqcoe3G162700, Aqcoe3G013500, Aqcoe6G026000, Aqcoe7G268600, Aqcoe5G415500, Aqcoe6G163600, Aqcoe4G238200, Aqcoe5G261700,
Aqcoe4G307700, Aqcoe4G223700, Aqcoe1G380100, Aqcoe5G043900, Aqcoe2G301100, Aqcoe1G439200, Aqcoe7G068000, Aqcoe2G404700, Aqcoe2G323200, Aqcoe3G069500, Aqcoe6G066600, Aqcoe2G409700, Aqcoe4G072800, Aqcoe1G294800, Aqcoe2G209500, Aqcoe5G443600, Aqcoe2G083600, Aqcoe2G368700, Aqcoe1G008100, Aqcoe1G216200, Aqcoe5G313500, Aqcoe2G260000, Aqcoe7G124900, Aqcoe7G376700, Aqcoe2G402500,
Aqcoe1G196700, Aqcoe1G022400, Aqcoe3G256000, Aqcoe2G076100, Aqcoe7G294500, Aqcoe1G357700, Aqcoe2G336300, Aqcoe6G269500, Aqcoe1G049900, Aqcoe5G176800, Aqcoe6G129700, Aqcoe7G317100, Aqcoe5G319400, Aqcoe3G022500, Aqcoe2G028200, Aqcoe7G335300, Aqcoe2G398000, Aqcoe1G447300, Aqcoe1G067200, Aqcoe2G178600, Aqcoe5G166200, Aqcoe4G189000, Aqcoe6G043500, Aqcoe4G156300, Aqcoe2G362600,
Aqcoe1G060300, Aqcoe7G256400, Aqcoe7G097000, Aqcoe6G270700, Aqcoe6G241800, Aqcoe3G441800, Aqcoe2G273700, Aqcoe7G117400, Aqcoe5G141700, Aqcoe6G013000, Aqcoe7G088400, Aqcoe3G358200, Aqcoe6G129800, Aqcoe2G436300, Aqcoe0018s0006, Aqcoe1G104300, Aqcoe2G429600, Aqcoe5G162200, Aqcoe5G353400, Aqcoe7G101600, Aqcoe5G111600, Aqcoe2G295800, Aqcoe7G002900, Aqcoe1G079500, Aqcoe7G008600,
Aqcoe7G041800, Aqcoe7G098500, Aqcoe1G106400, Aqcoe3G336900, Aqcoe5G029600, Aqcoe1G278900, Aqcoe7G403400, Aqcoe5G181100, Aqcoe0115s0003, Aqcoe1G323500, Aqcoe1G408800, Aqcoe7G341400, Aqcoe2G368300, Aqcoe7G286300, Aqcoe5G171600, Aqcoe3G030800, Aqcoe5G189700, Aqcoe2G321300, Aqcoe5G407700, Aqcoe2G043700, Aqcoe5G164500, Aqcoe1G371600, Aqcoe7G101100, Aqcoe3G436500, Aqcoe2G326400,
Aqcoe3G308600, Aqcoe1G138300, Aqcoe5G108100, Aqcoe3G283400, Aqcoe3G073100, Aqcoe1G111600, Aqcoe5G216900, Aqcoe6G226500, Aqcoe7G357400, Aqcoe3G384000, Aqcoe6G127100, Aqcoe0018s0007, Aqcoe3G071700, Aqcoe1G401400, Aqcoe1G158500, Aqcoe7G033400, Aqcoe2G028900, Aqcoe7G405800, Aqcoe1G317300, Aqcoe2G420900, Aqcoe4G103900, Aqcoe5G477300, Aqcoe1G388100, Aqcoe2G115300, Aqcoe5G451000,
Aqcoe3G405400, Aqcoe1G127900, Aqcoe5G042500, Aqcoe7G034000, Aqcoe5G453400, Aqcoe6G165500, Aqcoe2G232100, Aqcoe7G072000, Aqcoe3G006700, Aqcoe7G405000, Aqcoe6G060000, Aqcoe6G236700, Aqcoe2G178500, Aqcoe2G433300, Aqcoe6G216100, Aqcoe4G293600, Aqcoe1G127500, Aqcoe1G120200, Aqcoe5G124600, Aqcoe2G343500, Aqcoe1G182200, Aqcoe6G030400, Aqcoe4G310500, Aqcoe7G332300, Aqcoe4G304700,
Aqcoe5G106400, Aqcoe3G156000, Aqcoe6G054900, Aqcoe2G309300, Aqcoe4G031300, Aqcoe6G050500, Aqcoe6G103100, Aqcoe0313s0001, Aqcoe2G219100, Aqcoe3G409300, Aqcoe6G191100, Aqcoe7G393500, Aqcoe1G300900, Aqcoe7G271400, Aqcoe5G329100, Aqcoe7G235400, Aqcoe5G215600, Aqcoe2G315700, Aqcoe3G310100, Aqcoe7G066700, Aqcoe5G225700, Aqcoe2G366000, Aqcoe2G427900, Aqcoe5G359900, Aqcoe5G112700,
Aqcoe6G179400, Aqcoe1G156500, Aqcoe7G063900, Aqcoe6G212100, Aqcoe2G047500, Aqcoe5G472300, Aqcoe1G314700, Aqcoe1G214500, Aqcoe1G244400, Aqcoe1G099600, Aqcoe6G021200, Aqcoe4G142000, Aqcoe5G109900, Aqcoe6G015300, Aqcoe6G315300, Aqcoe1G072100, Aqcoe0016s0007, Aqcoe3G420800, Aqcoe1G181800, Aqcoe6G013700, Aqcoe7G263600, Aqcoe7G019800, Aqcoe7G022700, Aqcoe4G022200, Aqcoe1G217000,
Aqcoe1G453800, Aqcoe2G051100, Aqcoe2G392900, Aqcoe3G367000, Aqcoe5G187800, Aqcoe5G413700, Aqcoe1G138600, Aqcoe1G231900, Aqcoe4G071400, Aqcoe7G338300, Aqcoe7G307100, Aqcoe1G229800, Aqcoe1G380200, Aqcoe7G235100, Aqcoe5G413800, Aqcoe6G286600, Aqcoe7G194400, Aqcoe4G081600, Aqcoe1G303900, Aqcoe5G216300, Aqcoe4G223500, Aqcoe2G243800, Aqcoe3G391000, Aqcoe2G403300, Aqcoe4G190300,
Aqcoe5G005000, Aqcoe5G277900, Aqcoe3G408800, Aqcoe6G015900, Aqcoe7G166900, Aqcoe7G008800, Aqcoe6G122700, Aqcoe6G096600, Aqcoe2G389200, Aqcoe4G031700, Aqcoe1G263000, Aqcoe5G192900, Aqcoe1G382000, Aqcoe7G188400, Aqcoe1G067100, Aqcoe2G185400, Aqcoe1G280900, Aqcoe1G355300, Aqcoe5G328500, Aqcoe3G223500, Aqcoe5G158700, Aqcoe1G178800, Aqcoe1G390900, Aqcoe1G052000, Aqcoe7G297700,
Aqcoe1G491900, Aqcoe5G438000, Aqcoe5G072500, Aqcoe1G012400, Aqcoe2G297200, Aqcoe1G330100, Aqcoe7G054300, Aqcoe3G441400, Aqcoe7G180000, Aqcoe1G360800, Aqcoe3G359100, Aqcoe6G217000, Aqcoe1G033700, Aqcoe1G461200, Aqcoe6G269300, Aqcoe6G082600, Aqcoe2G077600, Aqcoe3G009900, Aqcoe2G413100, Aqcoe7G371500, Aqcoe5G455700, Aqcoe7G233000, Aqcoe7G123800, Aqcoe4G286800, Aqcoe3G275400,
Aqcoe7G093100, Aqcoe1G368400, Aqcoe5G250900, Aqcoe7G107900, Aqcoe3G339200, Aqcoe2G237900, Aqcoe1G286400, Aqcoe7G119200, Aqcoe1G170700, Aqcoe7G339600, Aqcoe3G397500, Aqcoe6G224000, Aqcoe3G208600, Aqcoe5G440700, Aqcoe1G370700, Aqcoe6G274200, Aqcoe2G343200, Aqcoe1G402300, Aqcoe6G223300, Aqcoe1G281300, Aqcoe4G208000, Aqcoe7G107300, Aqcoe1G423500, Aqcoe6G302400, Aqcoe7G326600,
Aqcoe3G217700, Aqcoe4G180800, Aqcoe6G256300, Aqcoe1G010100, Aqcoe5G315800, Aqcoe2G429800, Aqcoe3G094300, Aqcoe5G122100, Aqcoe2G338900, Aqcoe1G048600, Aqcoe5G092900, Aqcoe4G279200, Aqcoe5G051600, Aqcoe7G172400, Aqcoe2G177700, Aqcoe5G167000, Aqcoe1G210200, Aqcoe7G089800, Aqcoe3G133600, Aqcoe3G432000, Aqcoe7G383900, Aqcoe7G014000, Aqcoe6G018500, Aqcoe4G253800, Aqcoe4G282700,
Aqcoe3G258500, Aqcoe3G402000, Aqcoe3G324700, Aqcoe1G036900, Aqcoe5G064000, Aqcoe6G289300, Aqcoe2G291100, Aqcoe1G487200, Aqcoe6G207700, Aqcoe4G175100, Aqcoe4G125000, Aqcoe2G185000, Aqcoe1G372400, Aqcoe7G020200, Aqcoe5G410900, Aqcoe6G106500, Aqcoe3G002000, Aqcoe3G406200, Aqcoe1G006800, Aqcoe4G099600, Aqcoe4G039200, Aqcoe2G254100, Aqcoe4G297900, Aqcoe7G295300, Aqcoe1G067700,
Aqcoe7G364500, Aqcoe1G069700, Aqcoe5G113800, Aqcoe5G027100, Aqcoe2G158300, Aqcoe2G214000, Aqcoe3G396900, Aqcoe5G394500, Aqcoe5G291800, Aqcoe1278s0001, Aqcoe5G155400, Aqcoe1G204600, Aqcoe3G040300, Aqcoe1G370600, Aqcoe5G399900, Aqcoe7G012500, Aqcoe1G095800, Aqcoe5G148200, Aqcoe3G105600, Aqcoe7G007800, Aqcoe4G305400, Aqcoe7G111000, Aqcoe1G048900, Aqcoe7G415500, Aqcoe1G106900,
Aqcoe3G403800, Aqcoe5G399000, Aqcoe3G444100, Aqcoe3G010100, Aqcoe3G368800, Aqcoe2G243100, Aqcoe6G119200, Aqcoe3G049000, Aqcoe5G194000, Aqcoe7G240200, Aqcoe5G202000, Aqcoe5G422500, Aqcoe5G011800, Aqcoe7G214000, Aqcoe7G212100, Aqcoe6G167300, Aqcoe1G191300, Aqcoe7G189300, Aqcoe3G101800, Aqcoe7G075000, Aqcoe6G256400, Aqcoe6G038600, Aqcoe7G384900, Aqcoe3G320600, Aqcoe3G204800,
Aqcoe7G210900, Aqcoe5G466000, Aqcoe2G322700, Aqcoe1G488400, Aqcoe5G011300, Aqcoe3G262800, Aqcoe5G304300, Aqcoe1G433600, Aqcoe3G122600, Aqcoe1G406800, Aqcoe2G049900, Aqcoe7G061100, Aqcoe5G091200, Aqcoe1G483400, Aqcoe1G499400, Aqcoe4G197500, Aqcoe6G218000, Aqcoe5G383600, Aqcoe3G231700, Aqcoe1G299100, Aqcoe3G417000, Aqcoe5G206300, Aqcoe3G417800, Aqcoe7G436100, Aqcoe1G138100,
Aqcoe2G227100, Aqcoe5G009300, Aqcoe2G009800, Aqcoe6G273500, Aqcoe2G021900, Aqcoe5G440400, Aqcoe7G390100, Aqcoe2G231300, Aqcoe3G442400, Aqcoe6G053900, Aqcoe1G310200, Aqcoe1G429700, Aqcoe7G425300, Aqcoe5G415400, Aqcoe1G104900, Aqcoe3G153100, Aqcoe2G171000, Aqcoe5G316900, Aqcoe2G105900, Aqcoe2G000500, Aqcoe3G203100, Aqcoe5G357800, Aqcoe5G176200, Aqcoe6G258700, Aqcoe5G305800,
Aqcoe4G168100, Aqcoe7G367600, Aqcoe1G149800, Aqcoe1G101700, Aqcoe5G273800, Aqcoe5G126000, Aqcoe5G376200, Aqcoe6G163200, Aqcoe7G134100, Aqcoe7G279300, Aqcoe2G398500, Aqcoe2G217100, Aqcoe3G002700, Aqcoe2G021800, Aqcoe1G227400, Aqcoe6G067600, Aqcoe3G229400, Aqcoe7G018900, Aqcoe1G184900, Aqcoe7G354400, Aqcoe6G023400, Aqcoe3G340500, Aqcoe2G287800, Aqcoe3G193300, Aqcoe7G391600,
Aqcoe5G456700, Aqcoe7G380300, Aqcoe2G351800, Aqcoe4G060000, Aqcoe2G217900, Aqcoe7G320300, Aqcoe3G077600, Aqcoe7G076500, Aqcoe3G404400, Aqcoe2G318600, Aqcoe6G074400, Aqcoe1G297800, Aqcoe5G221900, Aqcoe3G016800, Aqcoe2G145200, Aqcoe5G296300, Aqcoe5G269400, Aqcoe1G107600, Aqcoe5G113600, Aqcoe6G214000, Aqcoe7G035800, Aqcoe5G197200, Aqcoe2G304100, Aqcoe1G398000, Aqcoe7G221900,
Aqcoe3G144700, Aqcoe6G191200, Aqcoe1G297200, Aqcoe3G305900, Aqcoe6G164300, Aqcoe3G087000, Aqcoe3G381300, Aqcoe3G191200, Aqcoe5G437900, Aqcoe7G343300, Aqcoe1G483300, Aqcoe3G280900, Aqcoe7G156900, Aqcoe5G143100, Aqcoe1G245200, Aqcoe1G197500, Aqcoe1G240000, Aqcoe1303s0001, Aqcoe3G257000, Aqcoe7G423600, Aqcoe7G383600, Aqcoe2G018300, Aqcoe2G300300, Aqcoe4G050900, Aqcoe2G067000,
Aqcoe2G438300, Aqcoe1G113100, Aqcoe5G183800, Aqcoe2G436100, Aqcoe7G031500, Aqcoe2G137400, Aqcoe7G147800, Aqcoe3G074400, Aqcoe3G324000, Aqcoe3G209300, Aqcoe1G031200, Aqcoe7G372900, Aqcoe4G028600, Aqcoe5G243000, Aqcoe6G130200, Aqcoe3G062600, Aqcoe6G195700, Aqcoe3G363900, Aqcoe3G006300, Aqcoe4G041100, Aqcoe6G089400, Aqcoe1G423400, Aqcoe7G018000, Aqcoe3G267500, Aqcoe2G391200,
Aqcoe6G281900, Aqcoe1G413200, Aqcoe5G074700, Aqcoe1G368700, Aqcoe5G313200, Aqcoe3G212300, Aqcoe2G034900, Aqcoe7G440200, Aqcoe2G147300, Aqcoe3G040500, Aqcoe6G040300, Aqcoe6G217200, Aqcoe2G326300, Aqcoe7G201100, Aqcoe7G065100, Aqcoe1G322400, Aqcoe5G436900, Aqcoe1G037800, Aqcoe4G113000, Aqcoe5G396800, Aqcoe2G257600, Aqcoe7G067800, Aqcoe4G000100, Aqcoe5G320900, Aqcoe2G395700,
Aqcoe1G170500, Aqcoe6G008300, Aqcoe5G019100, Aqcoe6G205000, Aqcoe4G245200, Aqcoe7G431900, Aqcoe6G036800, Aqcoe1G477400, Aqcoe1G259100, Aqcoe7G179900, Aqcoe3G360400, Aqcoe4G308200, Aqcoe6G099600, Aqcoe7G368800, Aqcoe6G031200, Aqcoe3G017900, Aqcoe3G035300, Aqcoe5G063000, Aqcoe2G344700, Aqcoe1G128200, Aqcoe4G069500, Aqcoe4G000500, Aqcoe7G170100, Aqcoe3G363800, Aqcoe3G432700,
Aqcoe1G081800, Aqcoe3G057600, Aqcoe1G465700, Aqcoe5G244000, Aqcoe1G090400, Aqcoe3G144900, Aqcoe6G226200, Aqcoe2G094300, Aqcoe3G356000, Aqcoe5G401700, Aqcoe3G370200, Aqcoe3G245400, Aqcoe1G052700, Aqcoe7G105400, Aqcoe6G001200, Aqcoe2G345200, Aqcoe6G044400, Aqcoe6G237300, Aqcoe3G309400, Aqcoe6G275800, Aqcoe3G169300, Aqcoe1G208800, Aqcoe6G196200, Aqcoe2G149300, Aqcoe3G193800,
Aqcoe6G008200, Aqcoe1G441000, Aqcoe7G092900, Aqcoe3G074600, Aqcoe2G116000, Aqcoe1G195100, Aqcoe1G274000, Aqcoe6G224600, Aqcoe1G374700, Aqcoe2G003500, Aqcoe7G164600, Aqcoe6G140200, Aqcoe3G064900, Aqcoe1G039500, Aqcoe1G223300, Aqcoe5G087100, Aqcoe4G091000, Aqcoe7G433600, Aqcoe0103s0001, Aqcoe3G333000, Aqcoe6G123900, Aqcoe6G003900, Aqcoe1G195200, Aqcoe5G364800, Aqcoe5G304500,
Aqcoe5G418000, Aqcoe2G385100, Aqcoe5G437800, Aqcoe4G244000, Aqcoe5G098800, Aqcoe4G233800, Aqcoe5G358000, Aqcoe4G134900, Aqcoe6G272800, Aqcoe2G172600, Aqcoe3G312100, Aqcoe6G288900, Aqcoe1G021300, Aqcoe5G279600, Aqcoe1G454700, Aqcoe5G330100, Aqcoe7G045300, Aqcoe1G486300, Aqcoe3G359400, Aqcoe7G193500, Aqcoe5G137400, Aqcoe7G140700, Aqcoe4G203800, Aqcoe7G408700, Aqcoe5G036800,
Aqcoe7G095700, Aqcoe6G279700, Aqcoe5G117200, Aqcoe2G118800, Aqcoe4G171900, Aqcoe3G062200, Aqcoe5G289500, Aqcoe1G113700, Aqcoe1G065800, Aqcoe6G175200, Aqcoe4G162200, Aqcoe4G219000, Aqcoe6G119000, Aqcoe6G095800, Aqcoe2G183400, Aqcoe5G385000, Aqcoe7G428000, Aqcoe6G032800, Aqcoe3G409500, Aqcoe3G434300, Aqcoe2G329400, Aqcoe3G281800, Aqcoe4G258900, Aqcoe5G448900, Aqcoe7G058500,
Aqcoe1G010300, Aqcoe6G014600, Aqcoe5G062800, Aqcoe3G421200, Aqcoe2G031700, Aqcoe1G498800, Aqcoe5G397000, Aqcoe2G132900, Aqcoe1G076200, Aqcoe5G167700, Aqcoe4G299900, Aqcoe5G223400, Aqcoe3G065900, Aqcoe6G189600, Aqcoe7G379300, Aqcoe4G169400, Aqcoe6G327300, Aqcoe5G120500, Aqcoe1G376500, Aqcoe4G233500, Aqcoe7G420900, Aqcoe7G196000, Aqcoe7G097900, Aqcoe7G324200, Aqcoe1G005600,
Aqcoe5G228200, Aqcoe6G140400, Aqcoe7G083300, Aqcoe7G414400, Aqcoe5G083600, Aqcoe6G051000, Aqcoe5G037900, Aqcoe6G163400, Aqcoe1G026800, Aqcoe6G057300, Aqcoe6G151200, Aqcoe1G219000, Aqcoe6G301200, Aqcoe5G249700, Aqcoe3G209500, Aqcoe2G286900, Aqcoe1G232500, Aqcoe3G120600, Aqcoe3G415800, Aqcoe2G069400, Aqcoe1G472600, Aqcoe1G013100, Aqcoe1G394500, Aqcoe7G160900, Aqcoe3G211400,
Aqcoe3G010400, Aqcoe4G233600, Aqcoe5G457700, Aqcoe3G152000, Aqcoe7G030700, Aqcoe2G170700, Aqcoe7G046600, Aqcoe2G079200, Aqcoe1G400500, Aqcoe7G016200, Aqcoe5G070800, Aqcoe5G118700, Aqcoe3G236400, Aqcoe3G435500, Aqcoe6G041000, Aqcoe2G367100, Aqcoe1G392700, Aqcoe1G138800, Aqcoe1G132200, Aqcoe3G314300, Aqcoe1G329700, Aqcoe6G079600, Aqcoe7G435300, Aqcoe3G356900, Aqcoe3G345100,
Aqcoe7G374600, Aqcoe5G090500, Aqcoe5G139700, Aqcoe2G071800, Aqcoe2G363700, Aqcoe7G005100, Aqcoe3G239300, Aqcoe1G197900, Aqcoe2G157300, Aqcoe3G380600, Aqcoe5G149800, Aqcoe1G218300, Aqcoe2G244600, Aqcoe5G069100, Aqcoe6G084700, Aqcoe1G188700, Aqcoe1G257800, Aqcoe6G232300, Aqcoe2G391100, Aqcoe4G081700, Aqcoe7G012700, Aqcoe3G024100, Aqcoe1G056700, Aqcoe3G102700, Aqcoe5G411900,
Aqcoe7G098300, Aqcoe2G183600, Aqcoe3G074900, Aqcoe5G439100, Aqcoe5G238900, Aqcoe5G464500, Aqcoe0033s0004, Aqcoe2G135300, Aqcoe1G385000, Aqcoe7G199600, Aqcoe1G082100, Aqcoe5G296000, Aqcoe6G157100, Aqcoe7G436900, Aqcoe1G150400, Aqcoe4G007500, Aqcoe1G062200, Aqcoe1G004900, Aqcoe7G384400, Aqcoe3G419000, Aqcoe1G394100, Aqcoe1G163800, Aqcoe5G373100, Aqcoe3G268800, Aqcoe7G038400,
Aqcoe3G109400, Aqcoe7G354500, Aqcoe6G090200, Aqcoe1G147800, Aqcoe7G177600, Aqcoe2G392800, Aqcoe3G037900, Aqcoe2G106700, Aqcoe6G119500, Aqcoe1G277300, Aqcoe6G234700, Aqcoe5G298200, Aqcoe2G280000, Aqcoe5G190900, Aqcoe7G110000, Aqcoe5G334900, Aqcoe3G017600, Aqcoe4G086700, Aqcoe1G146700, Aqcoe1G055300, Aqcoe7G414600, Aqcoe3G092200, Aqcoe7G079800, Aqcoe0082s0006, Aqcoe1G126700,
Aqcoe2G017900, Aqcoe7G206400, Aqcoe7G402000, Aqcoe3G270900, Aqcoe3G001100, Aqcoe4G296200, Aqcoe1G064000, Aqcoe5G397500, Aqcoe2G216200, Aqcoe1G323300, Aqcoe3G078000, Aqcoe7G200800, Aqcoe5G147800, Aqcoe2G395800, Aqcoe5G179700, Aqcoe2G431300, Aqcoe6G253300, Aqcoe1G495500, Aqcoe3G437600, Aqcoe2G095300, Aqcoe0021s0001, Aqcoe6G038000, Aqcoe3G395800, Aqcoe3G409600, Aqcoe5G451900,
Aqcoe2G403700, Aqcoe4G169500, Aqcoe5G355400, Aqcoe6G275900, Aqcoe7G078400, Aqcoe5G452900, Aqcoe1G372800, Aqcoe6G128600, Aqcoe5G262600, Aqcoe3G348800, Aqcoe2G337900, Aqcoe1G108900, Aqcoe7G330800, Aqcoe2G045800, Aqcoe7G253000, Aqcoe4G254800, Aqcoe3G209400, Aqcoe2G119300, Aqcoe2G074500, Aqcoe3G395200, Aqcoe1G008000, Aqcoe6G208600, Aqcoe2G430200, Aqcoe4G261900, Aqcoe3G191900,
Aqcoe5G026900, Aqcoe5G040800, Aqcoe2G056600, Aqcoe3G048900, Aqcoe5G313000, Aqcoe1G465400, Aqcoe7G186700, Aqcoe3G419600, Aqcoe3G356500, Aqcoe3G006400, Aqcoe5G372000, Aqcoe5G051700, Aqcoe5G023800, Aqcoe5G383300, Aqcoe7G130100, Aqcoe1G230900, Aqcoe3G007000, Aqcoe3G410100, Aqcoe3G365000, Aqcoe5G461700, Aqcoe5G091500, Aqcoe2G182000, Aqcoe1G315900, Aqcoe2G378300, Aqcoe7G183200,
Aqcoe1G036200, Aqcoe5G006200, Aqcoe2G150700, Aqcoe7G299300, Aqcoe3G197300, Aqcoe7G270500, Aqcoe3G051400, Aqcoe5G013600, Aqcoe2G221800, Aqcoe6G243300, Aqcoe4G260000, Aqcoe3G431100, Aqcoe6G223800, Aqcoe5G032600, Aqcoe6G183100, Aqcoe7G078200, Aqcoe2G029200, Aqcoe2G155400, Aqcoe4G143500, Aqcoe4G092100, Aqcoe3G135700, Aqcoe2G317800, Aqcoe2G352300, Aqcoe6G013900, Aqcoe4G250600,
Aqcoe2G406900, Aqcoe6G199100, Aqcoe3G304800, Aqcoe3G007900, Aqcoe3G106500, Aqcoe1G150900, Aqcoe1G242500, Aqcoe2G036900, Aqcoe3G014800, Aqcoe7G247300, Aqcoe2G216500, Aqcoe3G362400, Aqcoe7G126300, Aqcoe7G062900, Aqcoe3G092000, Aqcoe3G068600, Aqcoe5G103000, Aqcoe5G400000, Aqcoe7G210400, Aqcoe4G020500, Aqcoe3G372000, Aqcoe2G085100, Aqcoe3G403900, Aqcoe6G142400, Aqcoe2G048100,
Aqcoe3G315800, Aqcoe3G093100, Aqcoe5G367800, Aqcoe2G282600, Aqcoe6G267200, Aqcoe3G199300, Aqcoe4G024700, Aqcoe5G146500, Aqcoe3G315600, Aqcoe6G015700, Aqcoe5G135300, Aqcoe6G005500, Aqcoe1G254500, Aqcoe5G425700, Aqcoe3G036200, Aqcoe3G319500, Aqcoe5G005300, Aqcoe2G150600, Aqcoe2G305400, Aqcoe6G004800, Aqcoe6G289700, Aqcoe6G015100, Aqcoe2G393500, Aqcoe6G322400, Aqcoe2G120300,
Aqcoe5G119500, Aqcoe2G027200, Aqcoe2G075900, Aqcoe1G387700, Aqcoe5G009400, Aqcoe7G353100, Aqcoe1G161100, Aqcoe1G326100, Aqcoe6G100600, Aqcoe7G211200, Aqcoe3G272400, Aqcoe1G370300, Aqcoe1G468700, Aqcoe1G397400, Aqcoe3G085800, Aqcoe7G305200, Aqcoe3G357900, Aqcoe3G305100, Aqcoe7G293200, Aqcoe7G223900, Aqcoe1G214300, Aqcoe5G045000, Aqcoe3G000800, Aqcoe4G166100, Aqcoe4G302300,
Aqcoe3G166900, Aqcoe3G187700, Aqcoe5G324300, Aqcoe4G205900, Aqcoe3G304100, Aqcoe6G329200, Aqcoe7G079300, Aqcoe6G139700, Aqcoe5G194900, Aqcoe4G000400, Aqcoe4G259000, Aqcoe2G256600, Aqcoe6G245900, Aqcoe1G163300, Aqcoe3G256900, Aqcoe1G385700, Aqcoe6G112700, Aqcoe2G387200, Aqcoe3G034900, Aqcoe5G329000, Aqcoe7G043500, Aqcoe5G002000, Aqcoe6G139000, Aqcoe7G319300, Aqcoe3G337100,
Aqcoe2G199800, Aqcoe1G004200, Aqcoe1G383800, Aqcoe3G056800, Aqcoe3G376900, Aqcoe2G149600, Aqcoe6G280800, Aqcoe1G044500, Aqcoe3G277000, Aqcoe3G047400, Aqcoe2G061300, Aqcoe1G197400, Aqcoe5G017400, Aqcoe1G118100, Aqcoe1G343800, Aqcoe2G098800, Aqcoe5G270600, Aqcoe1G347400, Aqcoe2G297100, Aqcoe3G147100, Aqcoe4G310600, Aqcoe7G297800, Aqcoe5G444100, Aqcoe7G023800, Aqcoe4G093700,
Aqcoe5G032000, Aqcoe1G150200, Aqcoe3G412000, Aqcoe7G117500, Aqcoe1G400700, Aqcoe2G425500, Aqcoe3G313200, Aqcoe7G259100, Aqcoe6G157900, Aqcoe5G408600, Aqcoe4G298400, Aqcoe7G053600, Aqcoe6G281400, Aqcoe6G107400, Aqcoe3G037100, Aqcoe1G467000, Aqcoe7G333200, Aqcoe2G297900, Aqcoe2G257900, Aqcoe6G183300, Aqcoe2G368500, Aqcoe7G062400, Aqcoe5G038200, Aqcoe2G416600, Aqcoe2G343300,
Aqcoe2G370600, Aqcoe4G142100, Aqcoe5G263500, Aqcoe5G329200, Aqcoe3G027900, Aqcoe7G194100, Aqcoe3G382800, Aqcoe6G212500, Aqcoe1G282000, Aqcoe5G325600, Aqcoe1G049200, Aqcoe1G073800, Aqcoe7G293300, Aqcoe2G283600, Aqcoe5G436800, Aqcoe1G379600, Aqcoe5G403700, Aqcoe5G367400, Aqcoe3G116500, Aqcoe7G388600, Aqcoe1G310400, Aqcoe6G323900, Aqcoe1G049800, Aqcoe7G291800, Aqcoe1G088400,
Aqcoe7G098600, Aqcoe1G127800, Aqcoe2G272800, Aqcoe3G152800, Aqcoe1G001500, Aqcoe7G116700, Aqcoe4G117000, Aqcoe1G141300, Aqcoe4G105900, Aqcoe2G285000, Aqcoe2G038100, Aqcoe0024s0002, Aqcoe5G297400, Aqcoe5G461000, Aqcoe1G103600, Aqcoe1G042200, Aqcoe4G052100, Aqcoe1G126800, Aqcoe7G015400, Aqcoe3G229900, Aqcoe2G187300, Aqcoe2G401300, Aqcoe1G214900, Aqcoe7G322500, Aqcoe5G025300,
Aqcoe2G087000, Aqcoe2G009400, Aqcoe1G245900, Aqcoe5G027600, Aqcoe1G021000, Aqcoe5G460700, Aqcoe5G387700, Aqcoe1G071000, Aqcoe4G061200, Aqcoe2G188500, Aqcoe5G460600, Aqcoe4G235000, Aqcoe6G282500, Aqcoe3G140500, Aqcoe5G043700, Aqcoe1G152900, Aqcoe3G287500, Aqcoe0077s0001, Aqcoe4G167700, Aqcoe1G411900, Aqcoe5G094100, Aqcoe6G156900, Aqcoe2G016600, Aqcoe1G398900, Aqcoe2G221100,
Aqcoe6G203800, Aqcoe1G502200, Aqcoe6G044900, Aqcoe5G209000, Aqcoe7G295700, Aqcoe5G008600, Aqcoe5G072900, Aqcoe2G407500, Aqcoe6G083900, Aqcoe0870s0001, Aqcoe6G109300, Aqcoe7G108000, Aqcoe2G380100, Aqcoe6G184800, Aqcoe3G210800, Aqcoe4G088100, Aqcoe5G225200, Aqcoe5G224200, Aqcoe1G124200, Aqcoe5G356500, Aqcoe1G280500, Aqcoe7G210300, Aqcoe2G236500, Aqcoe7G284600, Aqcoe7G284700,
Aqcoe2G310000, Aqcoe5G370300, Aqcoe1G455100, Aqcoe2G109600, Aqcoe7G216200, Aqcoe5G352900, Aqcoe4G229400, Aqcoe4G029800, Aqcoe2G258800, Aqcoe1G304300, Aqcoe1G484200, Aqcoe3G082400, Aqcoe5G050300, Aqcoe3G037300, Aqcoe1G278200, Aqcoe7G372500, Aqcoe3G019600, Aqcoe3G381800, Aqcoe7G187700, Aqcoe4G090700, Aqcoe7G124300, Aqcoe3G087600, Aqcoe6G003500, Aqcoe1G243300, Aqcoe3G183600,
Aqcoe7G237200, Aqcoe6G241900, Aqcoe5G428000, Aqcoe6G217300, Aqcoe1G229300, Aqcoe4G212700, Aqcoe7G403300, Aqcoe3G338700, Aqcoe4G051900, Aqcoe1G239400, Aqcoe1G154600, Aqcoe3G016600, Aqcoe5G438800, Aqcoe3G429000, Aqcoe5G024400, Aqcoe4G007000, Aqcoe7G163100, Aqcoe6G328200, Aqcoe7G109200, Aqcoe1G160000, Aqcoe1G386600, Aqcoe6G109900, Aqcoe3G020200, Aqcoe2G423200, Aqcoe7G064700,
Aqcoe1G220500, Aqcoe3G440800, Aqcoe1G176900, Aqcoe7G177500, Aqcoe7G057000, Aqcoe3G018300, Aqcoe3G134500, Aqcoe3G007100, Aqcoe5G300900, Aqcoe5G036000, Aqcoe3G430600, Aqcoe1G467600, Aqcoe1G414500, Aqcoe1G120300, Aqcoe1G229000, Aqcoe6G312000, Aqcoe5G025200, Aqcoe2G286000, Aqcoe2G310100, Aqcoe5G470800, Aqcoe5G361100, Aqcoe2G362200, Aqcoe6G146200, Aqcoe1G278300, Aqcoe3G423700,
Aqcoe1G058300, Aqcoe1G140000, Aqcoe7G288300, Aqcoe5G243900, Aqcoe3G143500, Aqcoe1G129400, Aqcoe7G338200, Aqcoe5G280000, Aqcoe5G106000, Aqcoe3G371000, Aqcoe1G167600, Aqcoe1G077500, Aqcoe2G298000, Aqcoe5G282400, Aqcoe4G270600, Aqcoe5G166500, Aqcoe2G428400, Aqcoe2G180000, Aqcoe7G349600, Aqcoe2G053100, Aqcoe1G037400, Aqcoe7G254400, Aqcoe7G036200, Aqcoe1G174400, Aqcoe1G190400,
Aqcoe1G050100, Aqcoe1G495000, Aqcoe0143s0002, Aqcoe5G069700, Aqcoe5G067700, Aqcoe1G028400, Aqcoe3G157600, Aqcoe6G025200, Aqcoe1G044400, Aqcoe1G295800, Aqcoe2G246600, Aqcoe2G018500, Aqcoe4G310400, Aqcoe6G150600, Aqcoe6G025700, Aqcoe1G169200, Aqcoe6G173100, Aqcoe6G111400, Aqcoe7G267200, Aqcoe2G379700, Aqcoe7G001400, Aqcoe6G008400, Aqcoe3G066200, Aqcoe5G046400, Aqcoe6G289500,
Aqcoe6G021100, Aqcoe7G258800, Aqcoe2G264300, Aqcoe2G256400, Aqcoe5G320700, Aqcoe7G251700, Aqcoe1G321200, Aqcoe6G299900, Aqcoe7G332000, Aqcoe2G357300, Aqcoe3G258700, Aqcoe5G193100, Aqcoe2G059900, Aqcoe6G209300, Aqcoe2G189000, Aqcoe4G217800, Aqcoe4G078900, Aqcoe1G420800, Aqcoe7G231800, Aqcoe4G029100, Aqcoe6G077400, Aqcoe4G148500, Aqcoe1G463000, Aqcoe4G309800, Aqcoe1G485100,
Aqcoe5G158800, Aqcoe5G181200, Aqcoe2G330300, Aqcoe5G193200, Aqcoe3G391500, Aqcoe2G295300, Aqcoe1G358700, Aqcoe3G013600, Aqcoe7G206700, Aqcoe1G270900, Aqcoe5G028400, Aqcoe1G157700, Aqcoe1G425700, Aqcoe3G027500, Aqcoe7G044500, Aqcoe2G081500, Aqcoe3G290100, Aqcoe4G139200, Aqcoe4G211900, Aqcoe4G124100, Aqcoe6G055000, Aqcoe7G102400, Aqcoe1G102900, Aqcoe6G154300, Aqcoe1G091300,
Aqcoe1G234600, Aqcoe4G138400, Aqcoe1G375500, Aqcoe4G016500, Aqcoe1G077200, Aqcoe5G050600, Aqcoe2G153500, Aqcoe1G051600, Aqcoe3G109700, Aqcoe5G197600, Aqcoe2G300400, Aqcoe7G182800, Aqcoe4G171000, Aqcoe2G385200, Aqcoe7G313000, Aqcoe2G205800, Aqcoe1G345000, Aqcoe7G258100, Aqcoe6G242000, Aqcoe6G217800, Aqcoe3G154100, Aqcoe2G329500, Aqcoe2G057900, Aqcoe2G360900, Aqcoe2G279100,
Aqcoe2G132800, Aqcoe2G377800, Aqcoe1G071200, Aqcoe5G272300, Aqcoe3G174700, Aqcoe2G273000, Aqcoe7G273600, Aqcoe1G234200, Aqcoe3G237700, Aqcoe3G326700, Aqcoe4G215900, Aqcoe1G089600, Aqcoe3G096600, Aqcoe6G094200, Aqcoe5G227100, Aqcoe5G044700, Aqcoe2G332700, Aqcoe1G035700, Aqcoe2G281900, Aqcoe2G267700, Aqcoe5G130600, Aqcoe2G037200, Aqcoe5G190400, Aqcoe1G141400, Aqcoe4G296700,
Aqcoe4G198800, Aqcoe5G469400, Aqcoe2G182300, Aqcoe6G024200, Aqcoe6G104200, Aqcoe4G188200, Aqcoe7G135000, Aqcoe2G430600, Aqcoe5G169700, Aqcoe5G323300, Aqcoe7G427700, Aqcoe2G065400, Aqcoe1G065900, Aqcoe3G353000, Aqcoe2G323400, Aqcoe7G411400, Aqcoe7G275000, Aqcoe5G066300, Aqcoe7G161700, Aqcoe6G150500, Aqcoe3G292400, Aqcoe1G178200, Aqcoe3G325400, Aqcoe2G142000, Aqcoe2G388100,
Aqcoe3G065600, Aqcoe4G199200, Aqcoe5G234800, Aqcoe5G096100, Aqcoe7G164300, Aqcoe6G310800, Aqcoe1G154300, Aqcoe3G163700, Aqcoe7G143900, Aqcoe5G123300, Aqcoe6G200300, Aqcoe4G207200, Aqcoe5G084300, Aqcoe4G001100, Aqcoe2G316300, Aqcoe5G379800, Aqcoe2G066000, Aqcoe4G258600, Aqcoe1G021800, Aqcoe5G449900, Aqcoe7G430400, Aqcoe1G420000, Aqcoe6G038400, Aqcoe2G121400, Aqcoe1G414100,
Aqcoe7G072700, Aqcoe4G228100, Aqcoe2G098000, Aqcoe4G022100, Aqcoe2G024000, Aqcoe4G271800, Aqcoe4G236300, Aqcoe6G289600, Aqcoe3G050700, Aqcoe7G043100, Aqcoe7G024100, Aqcoe6G131800, Aqcoe1G209500, Aqcoe6G137000, Aqcoe4G103600, Aqcoe1G421900, Aqcoe5G277700, Aqcoe2G296200, Aqcoe3G429800, Aqcoe3G418700, Aqcoe1G413900, Aqcoe7G108600, Aqcoe5G352300, Aqcoe3G390100, Aqcoe6G159900,
Aqcoe1G001000, Aqcoe5G375300, Aqcoe2G202300, Aqcoe4G206900, Aqcoe1G410500, Aqcoe7G363500, Aqcoe3G275300, Aqcoe3G418100, Aqcoe1G337100, Aqcoe1G378200, Aqcoe5G026300, Aqcoe3G009800, Aqcoe7G197700, Aqcoe7G286800, Aqcoe4G209800, Aqcoe5G084600, Aqcoe2G109400, Aqcoe2G277400, Aqcoe7G264600, Aqcoe6G326200, Aqcoe1G497100, Aqcoe6G027400, Aqcoe4G072300, Aqcoe1G227600, Aqcoe6G094800,
Aqcoe3G344500, Aqcoe7G286200, Aqcoe2G351700, Aqcoe2G302000, Aqcoe5G430000, Aqcoe7G041700, Aqcoe1G232200, Aqcoe6G265400, Aqcoe5G456000, Aqcoe5G082000, Aqcoe2G064300, Aqcoe3G100800, Aqcoe3G168800, Aqcoe2G087300, Aqcoe1G156400, Aqcoe3G217300, Aqcoe2G165800, Aqcoe1G159000, Aqcoe5G074800, Aqcoe2G438000, Aqcoe1G017200, Aqcoe2G054200, Aqcoe6G280700, Aqcoe4G150000, Aqcoe7G193000
